Pathway: Terpenoid backbone biosynthesis - Cycloclasticus zancles
KEGG pathway cza00900
Organism: Cycloclasticus zancles (Prokaryotes > Bacteria > other Gammaproteobacteria > Cycloclasticus)
The steps and any description are KEGG's general ones. This genome's genes are matched to them by orthology.
Class: Metabolism > Metabolism of terpenoids and polyketides

Terpenoids, also known as isoprenoids, are a large class of natural products consisting of isoprene (C5) units. There are two biosynthetic pathways, the mevalonate pathway and the non-mevalonate pathway or the MEP/DOXP pathway, for the terpenoid building blocks: isopentenyl diphosphate (IPP) and dimethylallyl diphosphate (DMAPP). The action of prenyltransferases then generates higher-order building blocks: geranyl diphosphate (GPP), farsenyl diphosphate (FPP), and geranylgeranyl diphosphate (GGPP), which are the precursors of monoterpenoids (C10), sesquiterpenoids (C15), and diterpenoids (C20), respectively. Condensation of these building blocks gives rise to the precursors of sterols (C30) and carotenoids (C40). The MEP/DOXP pathway is absent in higher animals and fungi, but in green plants the MEP/DOXP and mevalonate pathways co-exist in separate cellular compartments. The MEP/DOXP pathway, operating in the plastids, is responsible for the formation of essential oil monoterpenes and linalyl acetate, some sesquiterpenes, diterpenes, and carotenoids and phytol. The mevalonate pathway, operating in the cytosol, gives rise to triterpenes, sterols, and most sesquiterpenes.

C5 isoprenoid biosynthesis, non-mevalonate pathway (module M00096, partly present)
1. D-Glyceraldehyde 3-phosphate + Pyruvate <=> 1-Deoxy-D-xylulose 5-phosphate. Pyruvate + D-Glyceraldehyde 3-phosphate <=> 1-Deoxy-D-xylulose 5-phosphate + CO2 (R05636, EC 2.2.1.7). Catalysed by 1-deoxy-D-xylulose-5-phosphate synthase: dxs (CYCME_1027).
2. 1-Deoxy-D-xylulose 5-phosphate => 2-C-Methyl-D-erythritol 4-phosphate. 2-C-Methyl-D-erythritol 4-phosphate + NADP+ <=> 1-Deoxy-D-xylulose 5-phosphate + NADPH + H+ (R05688, EC 1.1.1.267). Catalysed by 1-deoxy-D-xylulose-5-phosphate reductoisomerase: dxr (CYCME_1582).
3. 2-C-Methyl-D-erythritol 4-phosphate => 4-(Cytidine 5'-diphospho)-2-C-methyl-D-erythritol. 2-C-Methyl-D-erythritol 4-phosphate + CTP <=> 4-(Cytidine 5'-diphospho)-2-C-methyl-D-erythritol + Diphosphate (R05633, EC 2.7.7.60). Catalysed by 2-C-methyl-D-erythritol 4-phosphate cytidylyltransferase: ispD (CYCME_1566).
4. 4-(Cytidine 5'-diphospho)-2-C-methyl-D-erythritol => 2-Phospho-4-(cytidine 5'-diphospho)-2-C-methyl-D-erythritol. 4-(Cytidine 5'-diphospho)-2-C-methyl-D-erythritol + ATP <=> 2-Phospho-4-(cytidine 5'-diphospho)-2-C-methyl-D-erythritol + ADP (R05634, EC 2.7.1.148). Catalysed by 4-diphosphocytidyl-2-C-methyl-D-erythritol kinase: ispE (CYCME_0722).
5. 2-Phospho-4-(cytidine 5'-diphospho)-2-C-methyl-D-erythritol => 2-C-Methyl-D-erythritol 2,4-cyclodiphosphate. 2-Phospho-4-(cytidine 5'-diphospho)-2-C-methyl-D-erythritol <=> 2-C-Methyl-D-erythritol 2,4-cyclodiphosphate + CMP (R05637, EC 4.6.1.12). Catalysed by 2-C-methyl-D-erythritol 2,4-cyclodiphosphate synthase: ispF (CYCME_1565).
6. 2-C-Methyl-D-erythritol 2,4-cyclodiphosphate => 1-Hydroxy-2-methyl-2-butenyl 4-diphosphate. 2-C-Methyl-D-erythritol 2,4-cyclodiphosphate + 2 Reduced ferredoxin <=> 1-Hydroxy-2-methyl-2-butenyl 4-diphosphate + H2O + 2 Oxidized ferredoxin (R08689, EC 1.17.7.1). Catalysed by (E)-4-hydroxy-3-methylbut-2-enyl-diphosphate synthase: ispG (CYCME_1118). Alternatively: 1-Hydroxy-2-methyl-2-butenyl 4-diphosphate + H2O + Oxidized flavodoxin <=> 2-C-Methyl-D-erythritol 2,4-cyclodiphosphate + Reduced flavodoxin (R10859, EC 1.17.7.3). Catalysed by (E)-4-hydroxy-3-methylbut-2-enyl-diphosphate synthase: ispG.
7. 1-Hydroxy-2-methyl-2-butenyl 4-diphosphate => Isopentenyl diphosphate. 1-Hydroxy-2-methyl-2-butenyl 4-diphosphate + 2 Reduced ferredoxin + 2 H+ <=> Isopentenyl diphosphate + 2 Oxidized ferredoxin + H2O (R05884, EC 1.17.7.4). Catalysed by 4-hydroxy-3-methylbut-2-en-1-yl diphosphate reductase: ispH (CYCME_2227).
8. Isopentenyl diphosphate <=> Dimethylallyl diphosphate. Reaction R01123. No gene is listed for this step.

C10-C20 isoprenoid biosynthesis, bacteria (module M00364, partly present)
1. Dimethylallyl diphosphate + Isopentenyl diphosphate => Geranyl diphosphate. Dimethylallyl diphosphate + Isopentenyl diphosphate <=> Diphosphate + Geranyl diphosphate (R01658, EC 2.5.1.1). Catalysed by farnesyl diphosphate synthase: ispA (CYCME_1028).
2. Geranyl diphosphate + Isopentenyl diphosphate => trans,trans-Farnesyl diphosphate. Geranyl diphosphate + Isopentenyl diphosphate <=> Diphosphate + trans,trans-Farnesyl diphosphate (R02003, EC 2.5.1.10). Catalysed by farnesyl diphosphate synthase: ispA.
3. trans,trans-Farnesyl diphosphate + Isopentenyl diphosphate => Geranylgeranyl diphosphate. Reaction R02061. No gene is listed for this step.

Further reactions
* Acetyl-CoA <=> Acetoacetyl-CoA. 2 Acetyl-CoA <=> CoA + Acetoacetyl-CoA (R00238, EC 2.3.1.9). Catalysed by acetyl-CoA C-acetyltransferase: CYCME_1195, CYCME_2228.
* 1-Hydroxy-2-methyl-2-butenyl 4-diphosphate => Dimethylallyl diphosphate. Dimethylallyl diphosphate + 2 Oxidized ferredoxin + H2O <=> 1-Hydroxy-2-methyl-2-butenyl 4-diphosphate + 2 Reduced ferredoxin + 2 H+ (R08210, EC 1.17.7.4). Catalysed by 4-hydroxy-3-methylbut-2-en-1-yl diphosphate reductase: ispH.
* trans,trans-Farnesyl diphosphate => di-trans,poly-cis-Undecaprenyl diphosphate. trans,trans-Farnesyl diphosphate + 8 Isopentenyl diphosphate <=> di-trans,poly-cis-Undecaprenyl diphosphate + 8 Diphosphate (R06447, EC 2.5.1.31). Catalysed by undecaprenyl diphosphate synthase: uppS (CYCME_1584).
* trans,trans-Farnesyl diphosphate => all-trans-Octaprenyl diphosphate. trans,trans-Farnesyl diphosphate + 5 Isopentenyl diphosphate <=> all-trans-Octaprenyl diphosphate + 5 Diphosphate (R09248, EC 2.5.1.90). Catalysed by octaprenyl-diphosphate synthase: CYCME_2045.
* S-Farnesyl protein => Protein C-terminal S-farnesyl-L-cysteine. S-Farnesyl protein + H2O <=> Protein C-terminal S-farnesyl-L-cysteine + Peptide (R09845, EC 3.4.24.84). Catalysed by STE24 endopeptidase: CYCME_0899.

Compounds on the reference map, across all species
Pyruvate; Acetyl-CoA; D-Glyceraldehyde 3-phosphate; Isopentenyl diphosphate; Dimethylallyl diphosphate; Acetoacetyl-CoA; Geranyl diphosphate; Geranylgeranyl diphosphate; (S)-3-Hydroxy-3-methylglutaryl-CoA; (R)-Mevalonate; trans,trans-Farnesyl diphosphate; (R)-5-Phosphomevalonate; (2E,6E)-Farnesol; (R)-5-Diphosphomevalonate; all-trans-Hexaprenyl diphosphate; cis-1,4-Polyisoprene; 2-trans,6-trans-Farnesal; all-trans-Nonaprenyl diphosphate; all-trans-Octaprenyl diphosphate; all-trans-Heptaprenyl diphosphate; all-trans-Pentaprenyl diphosphate; Protein C-terminal S-farnesyl-L-cysteine; di-trans,poly-cis-Undecaprenyl diphosphate; Protein C-terminal S-farnesyl-L-cysteine methyl ester; Phytyl diphosphate; ditrans,polycis-Polyprenyl diphosphate; Polyprenol; 2-C-Methyl-D-erythritol 4-phosphate; 4-(Cytidine 5'-diphospho)-2-C-methyl-D-erythritol; 2-Phospho-4-(cytidine 5'-diphospho)-2-C-methyl-D-erythritol; 1-Deoxy-D-xylulose 5-phosphate; 2-C-Methyl-D-erythritol 2,4-cyclodiphosphate; 1-Hydroxy-2-methyl-2-butenyl 4-diphosphate; Isoprene; 2-cis,6-trans-Farnesyl diphosphate; all-trans-Decaprenyl diphosphate; trans,octacis-Decaprenyl diphosphate; Farnesylcysteine; 2-cis,6-cis-Farnesyl diphosphate; tritrans,heptacis-Undecaprenyl diphosphate; trans,polycis-Polyprenyl diphosphate; S-Farnesyl protein; trans,trans-Farnesyl phosphate; Isopentenyl phosphate; (R)-Mevalonate 3-phosphate; (R)-Mevalonate 3,5-bisphosphate; trans-Anhydromevalonate 5-phosphate

Related pathways
* Glycolysis / Gluconeogenesis; Ubiquinone and other terpenoid-quinone biosynthesis; Cysteine and methionine metabolism
